Pyridoxine 5'-phosphate biosynthesis in Nocardioides perillae

Class: Cofactor biosynthesis. Proteins placed by automatic annotation (unreviewed entries).

Sub-pathway: pyridoxine 5'-phosphate from D-erythrose 4-phosphate
Step 3 of 5: phosphoserine transaminase (EC 2.6.1.52). Genes: serC (BJ989_003367, A0A7Y9RYH4)
  O-phospho-L-serine + 2-oxoglutarate = 3-phosphooxypyruvate + L-glutamate [RHEA:14329]
  4-(phosphooxy)-L-threonine + 2-oxoglutarate = (R)-3-hydroxy-2-oxo-4-phosphooxybutanoate + L-glutamate [RHEA:16573]
